Chorismate biosynthesis in Streptomyces violaceus subsp. violarus

Class: Metabolic intermediate biosynthesis. Proteins placed by automatic annotation (unreviewed entries).

Sub-pathway: chorismate from D-erythrose 4-phosphate and phosphoenolpyruvate
Step 1 of 7: 3-deoxy-7-phosphoheptulonate synthase (EC 2.5.1.54). Genes: FHS41_004603 (A0A7W4ZTB4), FHS41_005797 (A0A7W4ZV31), FHS41_008001 (A0A7W4ZZ74)
  D-erythrose 4-phosphate + phosphoenolpyruvate + H2O = 7-phospho-2-dehydro-3-deoxy-D-arabino-heptonate + phosphate [RHEA:14717]
Step 2 of 7: 3-dehydroquinate synthase (EC 4.2.3.4). Genes: aroB (FHS41_006187, A0A7W5F4K5)
  7-phospho-2-dehydro-3-deoxy-D-arabino-heptonate = 3-dehydroquinate + phosphate [RHEA:21968]
Step 3 of 7: 3-dehydroquinate dehydratase (EC 4.2.1.10). Genes: aroQ (FHS41_005991, A0A7W5F4E3)
  3-dehydroquinate = 3-dehydroshikimate + H2O [RHEA:21096]
Step 4 of 7: shikimate dehydrogenase (NADP(+)) (EC 1.1.1.25); quinate/shikimate dehydrogenase [NAD(P)(+)] (EC 1.1.1.282); quinate/shikimate dehydrogenase (NAD(+)) (EC 1.1.1.24). Genes: aroE (FHS41_001139, A0A7W5EZP8)
  shikimate + NADP(+) = 3-dehydroshikimate + NADPH + H(+) [RHEA:17737]
  L-quinate + NAD(+) = 3-dehydroquinate + NADH + H(+) [RHEA:22364]
  shikimate + NAD(+) = 3-dehydroshikimate + NADH + H(+) [RHEA:17741]
Step 5 of 7: shikimate kinase (EC 2.7.1.71). Genes: aroK (FHS41_006188, A0A7W4ZVT3)
  shikimate + ATP = 3-phosphoshikimate + ADP + H(+) [RHEA:13121]
Step 6 of 7: 3-phosphoshikimate 1-carboxyvinyltransferase (EC 2.5.1.19). Genes: aroA (FHS41_002340, A0A7W4ZNT9), aroA (FHS41_003771, A0A7W5F2C7)
  3-phosphoshikimate + phosphoenolpyruvate = 5-O-(1-carboxyvinyl)-3-phosphoshikimate + phosphate [RHEA:21256]
Step 7 of 7: chorismate synthase (EC 4.2.3.5). Genes: aroC (FHS41_006189, A0A7W4ZWA3)
  5-O-(1-carboxyvinyl)-3-phosphoshikimate = chorismate + phosphate [RHEA:21020]
